# Aminoacyl-tRNA biosynthesis - Candidatus Midichloria mitochondrii
KEGG pathway mmn00970
Organism: Candidatus Midichloria mitochondrii (Prokaryotes > Bacteria > Alphaproteobacteria > Midichloria)
The steps and any description are KEGG's general ones. This genome's genes are matched to them by orthology.
Class: Genetic Information Processing > Translation

Reactions:
  L-Tyrosine => L-Tyrosyl-tRNA(Tyr). ATP + L-Tyrosine + tRNA(Tyr) <=> AMP + Diphosphate + L-Tyrosyl-tRNA(Tyr) (R02918, EC 6.1.1.1). Catalysed by tyrosyl-tRNA synthetase: tyrS (midi_01079).
  L-Alanine => L-Alanyl-tRNA. ATP + L-Alanine + tRNA(Ala) <=> AMP + Diphosphate + L-Alanyl-tRNA (R03038, EC 6.1.1.7). Catalysed by alanyl-tRNA synthetase: alaS (midi_01122).
  L-Arginine => L-Arginyl-tRNA(Arg). ATP + L-Arginine + tRNA(Arg) <=> AMP + Diphosphate + L-Arginyl-tRNA(Arg) (R03646, EC 6.1.1.19). Catalysed by arginyl-tRNA synthetase: argS (midi_01182).
  L-Asparaginyl-tRNA(Asn) => L-Aspartyl-tRNA(Asn). L-Asparaginyl-tRNA(Asn) + L-Glutamate + Orthophosphate + ADP <=> L-Aspartyl-tRNA(Asn) + L-Glutamine + ATP + H2O (R04212, EC 6.3.5.6). Catalysed by aspartyl-tRNA(Asn)/glutamyl-tRNA(Gln) amidotransferase subunit A: gatA (midi_00836); aspartyl-tRNA(Asn)/glutamyl-tRNA(Gln) amidotransferase subunit B: gatB (midi_00679); aspartyl-tRNA(Asn)/glutamyl-tRNA(Gln) amidotransferase subunit C: gatC (midi_00552).
  L-Cysteine => L-Cysteinyl-tRNA(Cys). ATP + L-Cysteine + tRNA(Cys) <=> AMP + Diphosphate + L-Cysteinyl-tRNA(Cys) (R03650, EC 6.1.1.16). Catalysed by cysteinyl-tRNA synthetase: cysS (midi_00784).
  Glutaminyl-tRNA => L-Glutamyl-tRNA(Gln). Glutaminyl-tRNA + L-Glutamate + Orthophosphate + ADP <=> L-Glutamyl-tRNA(Gln) + L-Glutamine + ATP + H2O (R03905, EC 6.3.5.7). Catalysed by aspartyl-tRNA(Asn)/glutamyl-tRNA(Gln) amidotransferase subunit A: gatA; aspartyl-tRNA(Asn)/glutamyl-tRNA(Gln) amidotransferase subunit B: gatB; aspartyl-tRNA(Asn)/glutamyl-tRNA(Gln) amidotransferase subunit C: gatC.
  Glycine => Glycyl-tRNA(Gly). ATP + Glycine + tRNA(Gly) <=> AMP + Diphosphate + Glycyl-tRNA(Gly) (R03654, EC 6.1.1.14). Catalysed by glycyl-tRNA synthetase alpha chain: glyQ (midi_00828); glycyl-tRNA synthetase beta chain: glyS (midi_00495).
  L-Histidine => L-Histidyl-tRNA(His). ATP + L-Histidine + tRNA(His) <=> AMP + Diphosphate + L-Histidyl-tRNA(His) (R03655, EC 6.1.1.21). Catalysed by histidyl-tRNA synthetase: hisS (midi_00767).
  L-Isoleucine => L-Isoleucyl-tRNA(Ile). ATP + L-Isoleucine + tRNA(Ile) <=> AMP + Diphosphate + L-Isoleucyl-tRNA(Ile) (R03656, EC 6.1.1.5). Catalysed by isoleucyl-tRNA synthetase: ileS (midi_01011).
  L-Leucine => L-Leucyl-tRNA. ATP + L-Leucine + tRNA(Leu) <=> AMP + Diphosphate + L-Leucyl-tRNA (R03657, EC 6.1.1.4). Catalysed by leucyl-tRNA synthetase: leuS (midi_00998).
  L-Lysine => L-Lysyl-tRNA. ATP + L-Lysine + tRNA(Lys) <=> AMP + Diphosphate + L-Lysyl-tRNA (R03658, EC 6.1.1.6). Catalysed by lysyl-tRNA synthetase, class I: lysS (midi_00103).
  L-Methionine => L-Methionyl-tRNA. ATP + L-Methionine + tRNA(Met) <=> AMP + Diphosphate + L-Methionyl-tRNA (R03659, EC 6.1.1.10). Catalysed by methionyl-tRNA synthetase: metG (midi_00292).
  L-Methionyl-tRNA + 10-Formyltetrahydrofolate <=> Tetrahydrofolate + N-Formylmethionyl-tRNA (R03940, EC 2.1.2.9). Catalysed by methionyl-tRNA formyltransferase: fmt (midi_00913).
  L-Phenylalanine => L-Phenylalanyl-tRNA(Phe). ATP + L-Phenylalanine + tRNA(Phe) <=> AMP + Diphosphate + L-Phenylalanyl-tRNA(Phe) (R03660, EC 6.1.1.20). Catalysed by phenylalanyl-tRNA synthetase alpha chain: pheS (midi_00427); phenylalanyl-tRNA synthetase beta chain: pheT (midi_00234).
  L-Proline => L-Prolyl-tRNA(Pro). ATP + L-Proline + tRNA(Pro) <=> AMP + Diphosphate + L-Prolyl-tRNA(Pro) (R03661, EC 6.1.1.15). Catalysed by prolyl-tRNA synthetase: proS (midi_00801).
  L-Serine => L-Seryl-tRNA(Ser). ATP + L-Serine + tRNA(Ser) <=> AMP + Diphosphate + L-Seryl-tRNA(Ser) (R03662, EC 6.1.1.11). Catalysed by seryl-tRNA synthetase: serS (midi_00396).
  L-Threonine => L-Threonyl-tRNA(Thr). ATP + L-Threonine + tRNA(Thr) <=> AMP + Diphosphate + L-Threonyl-tRNA(Thr) (R03663, EC 6.1.1.3). Catalysed by threonyl-tRNA synthetase: thrS (midi_00143).
  L-Tryptophan => L-Tryptophanyl-tRNA(Trp). ATP + L-Tryptophan + tRNA(Trp) <=> AMP + Diphosphate + L-Tryptophanyl-tRNA(Trp) (R03664, EC 6.1.1.2). Catalysed by tryptophanyl-tRNA synthetase: trpS (midi_00478).
  L-Aspartate => L-Aspartyl-tRNA(Asp). tRNA(Asp) + L-Aspartate + ATP <=> L-Aspartyl-tRNA(Asp) + Diphosphate + AMP (R05577, EC 6.1.1.12). Catalysed by aspartyl-tRNA synthetase: aspS (midi_01018).
  L-Glutamate => L-Glutamyl-tRNA(Glu). tRNA(Glu) + L-Glutamate + ATP <=> L-Glutamyl-tRNA(Glu) + Diphosphate + AMP (R05578, EC 6.1.1.17). Catalysed by glutamyl-tRNA synthetase: gltX (midi_00718), glnS (midi_00961).
  L-Serine => L-Seryl-tRNA(Sec). ATP + L-Serine + tRNA(Sec) <=> AMP + Diphosphate + L-Seryl-tRNA(Sec) (R08218, EC 6.1.1.11). Catalysed by seryl-tRNA synthetase: serS.

Other genes on the map:
  midi_00630: tRNA-Ala [K14218]
  midi_00726: tRNA-Ala [K14218]
  midi_00152: tRNA-Arg [K14219]
  midi_00196: tRNA-Arg [K14219]
  midi_00289: tRNA-Arg [K14219]
  midi_00550: tRNA-Arg [K14219]
  midi_00696: tRNA-Asn [K14220]
  midi_00298: tRNA-Asp [K14221]
  midi_00405: tRNA-Cys [K14222]
  midi_00243: tRNA-Gln [K14223]
  midi_00706: tRNA-Glu [K14224]
  midi_00559: tRNA-Gly [K14225]
  midi_00629: tRNA-Gly [K14225]
  midi_00105: tRNA-His [K14226]
  midi_00268: tRNA-Ile [K14227]
  midi_00069: tRNA-Leu [K14228]
  midi_00188: tRNA-Leu [K14228]
  midi_00510: tRNA-Leu [K14228]
  midi_00861: tRNA-Leu [K14228]
  midi_00890: tRNA-Lys [K14229]
  midi_00093: tRNA-Met [K14230]
  midi_00599: tRNA-Met [K14230]
  midi_00889: tRNA-Met [K14230]
  midi_00705: tRNA-Phe [K14231]
  midi_00926: tRNA-Pro [K14232]
  midi_00421: tRNA-Ser [K14233]
  midi_01009: tRNA-Ser [K14233]
  midi_01140: tRNA-Ser [K14233]
  midi_00081: tRNA-Thr [K14234]
  midi_00413: tRNA-Thr [K14234]
  midi_00859: tRNA-Thr [K14234]
  midi_00561: tRNA-Trp [K14235]
  midi_00558: tRNA-Tyr [K14236]
  midi_00299: tRNA-Val [K14237]
  midi_01227: tRNA-Val [K14237]
